Disease: Familial Thoracic Aortic Aneurysm 1
Species: Mus musculus
Database: Rat Genome Database disease ontology annotations
Identifier: DOID:9008615
Synonyms: AAT1; Annuloaortic Ectasia; CONGENITAL ANEURYSM OF ASCENDING AORTA; FAA1; Familial Aortic Aneurysm; Familial Aortic Dissection
Parent terms: is a thoracic aortic aneurysm
Evidence codes: ISO sequence orthology

Genes annotated directly (6):
- Acta2 (actin alpha 2, smooth muscle, aorta): ISO from ClinVar PMID:25741868
- Fbn1 (fibrillin 1): ISO from ClinVar PMID:11524736
- Myh11 (myosin, heavy polypeptide 11, smooth muscle): ISO from ClinVar PMID:25637381
- Mylk (myosin, light polypeptide kinase): ISO from ClinVar PMID:25637381
- Smad3 (SMAD family member 3): ISO from ClinVar PMID:25741868
- Tgfbr2 (transforming growth factor, beta receptor II): ISO from ClinVar PMID:21270064
